A KEGG organism pathway
Organism: Usitatibacter rugosus (Prokaryotes > Bacteria > Betaproteobacteria > Usitatibacter)
Derived from the reference map by orthology, which does not show that the pathway is active here.

Reaction sequence 1
1. L-Tyrosine <=> 3-(4-Hydroxyphenyl)pyruvate. L-Tyrosine + 2-Oxoglutarate <=> 3-(4-Hydroxyphenyl)pyruvate + L-Glutamate (R00734, EC 2.6.1.1, 2.6.1.9). Catalysed by aspartate aminotransferase: aatA (DSM104443_02218); histidinol-phosphate aminotransferase: hisC_2 (DSM104443_02639), hisC2 (DSM104443_03683).
2. 3-(4-Hydroxyphenyl)pyruvate => Homogentisate. 3-(4-Hydroxyphenyl)pyruvate + Oxygen <=> Homogentisate + CO2 (R02521, EC 1.13.11.27). Catalysed by 4-hydroxyphenylpyruvate dioxygenase: hpd (DSM104443_03475).
3. Homogentisate => 4-Maleylacetoacetate. Homogentisate + Oxygen <=> 4-Maleylacetoacetate (R02519, EC 1.13.11.5). Catalysed by homogentisate 1,2-dioxygenase: hmgA (DSM104443_03474).
4. 4-Maleylacetoacetate <=> 4-Fumarylacetoacetate (R03181, EC 5.2.1.2). Catalysed by maleylacetoacetate isomerase: nagL (DSM104443_02928).
5. 4-Fumarylacetoacetate => Acetoacetate + Fumarate. Acetoacetate + Fumarate <=> 4-Fumarylacetoacetate + H2O (R01364, EC 3.7.1.2). Catalysed by fumarylacetoacetate (FAA) hydrolase: DSM104443_03473.

Further reactions
3-Fumarylpyruvate => Pyruvate + Fumarate. 3-Fumarylpyruvate + H2O <=> Fumarate + Pyruvate (R01085, EC 3.7.1.20). Catalysed by fumarylpyruvate hydrolase: DSM104443_00466.
Succinate semialdehyde => Succinate. Succinate semialdehyde + NAD+ + H2O <=> Succinate + NADH + H+ (R00713, EC 1.2.1.16). Catalysed by succinate-semialdehyde dehydrogenase / glutarate-semialdehyde dehydrogenase: araE (DSM104443_03360), davD (DSM104443_03457).
Succinate semialdehyde => Succinate. Succinate semialdehyde + NADP+ + H2O <=> Succinate + NADPH + H+ (R00714, EC 1.2.1.16, 1.2.1.79). Catalysed by succinate-semialdehyde dehydrogenase / glutarate-semialdehyde dehydrogenase: araE, davD.
3,4-Dihydroxyphenylethyleneglycol <=> 3,4-Dihydroxymandelaldehyde. 3,4-Dihydroxyphenylethyleneglycol + NAD+ <=> 3,4-Dihydroxymandelaldehyde + NADH + H+ (R04880, EC 1.1.1.1). Catalysed by S-(hydroxymethyl)glutathione dehydrogenase / alcohol dehydrogenase: flhA (DSM104443_01659), frmA (DSM104443_03000).

Name of this pathway: Tyrosine metabolism - Usitatibacter rugosus
KEGG pathway uru00350
Class: Metabolism > Amino acid metabolism
